Organism: Ignatzschineria ureiclastica. Proteins placed by automatic annotation (unreviewed entries).

Sub-pathway: glutathione from L-cysteine and L-glutamate
Step 1 of 2: glutamate--cysteine ligase (EC 6.3.2.2). Genes: gshA (DC083_06940, A0A2U2ADU7)
  L-cysteine + L-glutamate + ATP = gamma-L-glutamyl-L-cysteine + ADP + phosphate + H(+) [RHEA:13285]
Step 2 of 2: glutathione synthase (EC 6.3.2.3). Genes: gshB (DC083_00805, A0A2U2AHS3)
  gamma-L-glutamyl-L-cysteine + glycine + ATP = glutathione + ADP + phosphate + H(+) [RHEA:13557]

Pathway: glutathione biosynthesis (sulfur metabolism) in Ignatzschineria ureiclastica.
